One subsystem of AGORA2 Blastococcus massiliensis AP3, a genome-scale metabolic model of Blastococcus massiliensis AP3, version 2.01: 105 reactions and 105 genes.

- ATP + H2O → ADP + H+ + phosphate in the cytosol. Demand for ATP, Cytosolic, no gene assigned.
- → DNA replication in the cytosol. DNA replication, encoded by unknown gene and g.208017.CDS.2363 and g.208017.CDS.2780 and (g.208017.CDS.417 or g.208017.CDS.2506) and unknown gene and g.208017.CDS.2088 and g.208017.CDS.71 and g.208017.CDS.2569 and g.208017.CDS.1963 and g.208017.CDS.1610 and g.208017.CDS.1611 and g.208017.CDS.1519 and g.208017.CDS.1770 and g.208017.CDS.2496 and g.208017.CDS.644 and unknown genes and g.208017.CDS.662 and g.208017.CDS.2400 and (g.208017.CDS.449 or g.208017.CDS.3455 or g.208017.CDS.3444) and g.208017.CDS.2532 and unknown gene and g.208017.CDS.375.
- → Protein biosynthesis in the cytosol. Protein biosynthesis, encoded by g.208017.CDS.2880 and g.208017.CDS.1424 and g.208017.CDS.1343 and g.208017.CDS.2676 and g.208017.CDS.2756 and g.208017.CDS.2909 and unknown gene and g.208017.CDS.2546 and g.208017.CDS.2384 and g.208017.CDS.2648 and g.208017.CDS.137 and g.208017.CDS.1534 and g.208017.CDS.2388 and g.208017.CDS.2787 and g.208017.CDS.2746 and g.208017.CDS.2375 and g.208017.CDS.2606 and g.208017.CDS.2596 and g.208017.CDS.1345 and (g.208017.CDS.2108 or g.208017.CDS.2669) and g.208017.CDS.2686 and g.208017.CDS.2754 and g.208017.CDS.505 and g.208017.CDS.1316 and g.208017.CDS.2523 and g.208017.CDS.2632 and g.208017.CDS.2481 and g.208017.CDS.1810 and g.208017.CDS.2889 and g.208017.CDS.142 and g.208017.CDS.2975 and g.208017.CDS.2873 and unknown genes and g.208017.CDS.242 and g.208017.CDS.1431 and g.208017.CDS.1718 and g.208017.CDS.2588 and g.208017.CDS.268 and g.208017.CDS.2988 and g.208017.CDS.2813 and g.208017.CDS.1816 and g.208017.CDS.2228 and g.208017.CDS.1871 and g.208017.CDS.406 and g.208017.CDS.2970 and unknown gene and g.208017.CDS.6 and g.208017.CDS.751 and g.208017.CDS.1706 and g.208017.CDS.2946 and g.208017.CDS.2055 and g.208017.CDS.531 and g.208017.CDS.2966 and g.208017.CDS.1977 and g.208017.CDS.1617 and g.208017.CDS.148 and g.208017.CDS.1253 and g.208017.CDS.2999 and g.208017.CDS.95 and g.208017.CDS.52 and g.208017.CDS.992 and unknown gene and g.208017.CDS.476 and g.208017.CDS.2826 and g.208017.CDS.2621 and g.208017.CDS.1090 and g.208017.CDS.410 and g.208017.CDS.1249 and g.208017.CDS.2882 and (g.208017.CDS.2167 or g.208017.CDS.2010) and g.208017.CDS.2218 and g.208017.CDS.2668 and g.208017.CDS.2311 and g.208017.CDS.1625 and g.208017.CDS.1388 and g.208017.CDS.2763.
- → RNA transcription in the cytosol. RNA transcription, encoded by g.208017.CDS.1363 and g.208017.CDS.2043 and unknown gene and g.208017.CDS.1716 and unknown gene and (g.208017.CDS.3695 or g.208017.CDS.3579) and g.208017.CDS.2611 and g.208017.CDS.2087 and g.208017.CDS.2599 and g.208017.CDS.1018 and unknown genes and g.208017.CDS.2711.
Boundary reactions, cytosol, both ways: 4,5-dihydroxy-2,3-pentanedione; Produced biomass; Peptidoglycan polymer (n-1 subunits).
Boundary reactions, cytosol, leaves the system: L-homocysteine; KDO(2)-lipid IV(A) with laurate; teichuronic acid (GlcA + GalNac, 45 repeating unit).
Boundary reactions, extracellular space, both ways: meso-2,6-Diaminoheptanedioate; 2-Demethylmenaquinone 8; 2-Hydroxyphenylacetate; 3-methyl-2-oxopentanoate; 4-Aminobenzoate; L-kynurenine; Acetate; Adenosylcobalamin; L-alanyl-L-aspartate; L-alanyl-L-glutamine; L-alanyl-L-glutamate; L-alanylglycine; L-alanyl-L-histidine; L-alanyl-L-leucine; L-alanyl-L-threonine; L-arginine; Biotin; calcium(2+); Cob(I)alamin; Cob(II)alamin; Cadmium; L-cysteinylglycine; Choline; Citrate; Chloride; Carbon dioxide; Co2+; Cu2+; Deoxycytidine; Dextrin; 2,3-dihydroxicinnamic acid; 3-(2,3-Dihydroxyphenyl)propanoate; Fe2+; Fe3+; Ferrichrome; Folate; Formate; Glycyl-L-asparagine; Glycyl-L-aspartate; glycine betaine; Glycerol 3-phosphate; Gly-Cys; Glycyl-L-glutamine; Glycyl-L-glutamate; Glycylleucine; Glycyl-L-methionine; Glycylphenylalanine; Glycylproline; Glycyl-L-tyrosine; Guanine; proton; Water; Hg2+; Hypoxanthine; L-isoleucine; potassium; L-lactate; L-leucine; Maltose; Maltohexaose; maltotriose; D-Methionine; L-methionine; L-methionyl-L-alanine; L-Methionine Sulfoxide; magnesium; Mn2+; Menaquinone 8; Sodium; Nicotinate; Ammonium; Nitrite; Nitrate; O2; octadecanoate (n-C18:0); Ornithine; oxalate(2-); Lead; L-phenylalanine; Protoheme; hydrogenphosphate; L-proline; Pyridoxamine; Pyridoxal; Pyridoxine; Ubiquinone-8; Siroheme; sulfate; Spermidine; Succinate; Thiamin; Tryptamine; uracil; L-valine; Zinc.

Genes: g.208017.CDS.2363, g.208017.CDS.2780, g.208017.CDS.417, g.208017.CDS.2506, g.208017.CDS.2088, g.208017.CDS.71, g.208017.CDS.2569, g.208017.CDS.1963, g.208017.CDS.1610, g.208017.CDS.1611, g.208017.CDS.1519, g.208017.CDS.1770, g.208017.CDS.2496, g.208017.CDS.644, g.208017.CDS.662, g.208017.CDS.2400, g.208017.CDS.449, g.208017.CDS.3455, g.208017.CDS.3444, g.208017.CDS.2532, g.208017.CDS.375, g.208017.CDS.2880, g.208017.CDS.1424, g.208017.CDS.1343, g.208017.CDS.2676, g.208017.CDS.2756, g.208017.CDS.2909, g.208017.CDS.2546, g.208017.CDS.2384, g.208017.CDS.2648, g.208017.CDS.137, g.208017.CDS.1534, g.208017.CDS.2388, g.208017.CDS.2787, g.208017.CDS.2746, g.208017.CDS.2375, g.208017.CDS.2606, g.208017.CDS.2596, g.208017.CDS.1345, g.208017.CDS.2108, g.208017.CDS.2669, g.208017.CDS.2686, g.208017.CDS.2754, g.208017.CDS.505, g.208017.CDS.1316, g.208017.CDS.2523, g.208017.CDS.2632, g.208017.CDS.2481, g.208017.CDS.1810, g.208017.CDS.2889, g.208017.CDS.142, g.208017.CDS.2975, g.208017.CDS.2873, g.208017.CDS.242, g.208017.CDS.1431, g.208017.CDS.1718, g.208017.CDS.2588, g.208017.CDS.268, g.208017.CDS.2988, g.208017.CDS.2813, g.208017.CDS.1816, g.208017.CDS.2228, g.208017.CDS.1871, g.208017.CDS.406, g.208017.CDS.2970, g.208017.CDS.6, g.208017.CDS.751, g.208017.CDS.1706, g.208017.CDS.2946, g.208017.CDS.2055, g.208017.CDS.531, g.208017.CDS.2966, g.208017.CDS.1977, g.208017.CDS.1617, g.208017.CDS.148, g.208017.CDS.1253, g.208017.CDS.2999, g.208017.CDS.95, g.208017.CDS.52, g.208017.CDS.992, g.208017.CDS.476, g.208017.CDS.2826, g.208017.CDS.2621, g.208017.CDS.1090, g.208017.CDS.410, g.208017.CDS.1249, g.208017.CDS.2882, g.208017.CDS.2167, g.208017.CDS.2010, g.208017.CDS.2218, g.208017.CDS.2668, g.208017.CDS.2311, g.208017.CDS.1625, g.208017.CDS.1388, g.208017.CDS.2763, g.208017.CDS.1363, g.208017.CDS.2043, g.208017.CDS.1716, g.208017.CDS.3695, g.208017.CDS.3579, g.208017.CDS.2611, g.208017.CDS.2087, g.208017.CDS.2599, g.208017.CDS.1018, g.208017.CDS.2711

Subsystem: Exchange/demand reaction